# Protein homeostasis > protein quality control > mitochondrial Hsp70 chaperone system > chaperone (mtHsc70)

Organism: Zostera marina
Source: MapMan bin assignment (PLAZA 5.0)

Genes assigned to this bin (1):
- Zosma03g26320

Identifier: 19.1.3.1
Parent bin: Protein homeostasis > protein quality control > mitochondrial Hsp70 chaperone system
